1-deoxy-D-xylulose 5-phosphate biosynthesis in Buchnera aphidicola (Brachycaudus cardui)

Class: Metabolic intermediate biosynthesis. Proteins placed by automatic annotation (unreviewed entries).

Sub-pathway: 1-deoxy-D-xylulose 5-phosphate from D-glyceraldehyde 3-phosphate and pyruvate
Step 1 of 1: 1-deoxy-D-xylulose-5-phosphate synthase (EC 2.2.1.7). Genes: dxs (D9V67_02380, A0A4D6Y3E3)
  D-glyceraldehyde 3-phosphate + pyruvate + H(+) = 1-deoxy-D-xylulose 5-phosphate + CO2 [RHEA:12605]
